# ABI5 targets

Organism: Arabidopsis thaliana
Source: PlantRegMap
Method: promoter motif matches that lie in conserved elements or pass the FunTFBS conservation filter

Targets with a functional binding site (FunTFBS) (700):
AAE14, AAE17, AAE7, ABCF1, ABCG1, ABCG25, ABCG41, ABCI20, ABCI21, ABI5, ACD1, ACLB-1, ACR7, ACX2, ADK, AE7, AFP2, AFP3, AGL94, AGO1, AGY1, AHG1, AIF1, AIG2L, AIRP2,
AK-HSDH II, ALDH3I1, ALDH7B4, ALG3, AMSH2, AMY3, ANT1, ANTR2, ARPC3, ASG1, ASP3, AT1G01240, AT1G01670, AT1G02670, AT1G02700, AT1G03050, AT1G04420, AT1G04560, AT1G05340, AT1G07870, AT1G10090, AT1G10350, AT1G10590, AT1G11480, AT1G11970,
AT1G16570, AT1G18460, AT1G18610, AT1G18740, AT1G19000, AT1G19140, AT1G19394, AT1G19396, AT1G19490, AT1G19660, AT1G20100, AT1G20110, AT1G20225, AT1G20230, AT1G20770, AT1G21680, AT1G22160, AT1G22750, AT1G22850, AT1G22860, AT1G23070, AT1G23710, AT1G24580, AT1G26790, AT1G27300,
AT1G27330, AT1G27470, AT1G27480, AT1G27670, AT1G28530, AT1G28540, AT1G29060, AT1G30290, AT1G30300, AT1G30320, AT1G34630, AT1G44080, AT1G48100, AT1G48953, AT1G49870, AT1G50020, AT1G52220, AT1G52615, AT1G52618, AT1G53163, AT1G54110, AT1G56165, AT1G56220, AT1G63240, AT1G67785,
AT1G67792, AT1G67856, AT1G68300, AT1G68440, AT1G69800, AT1G69890, AT1G70480, AT1G70590, AT1G70950, AT1G71710, AT1G72820, AT1G73050, AT1G73120, AT1G73560, AT1G73570, AT1G73920, AT1G73980, AT1G74320, AT1G74448, AT1G74450, AT1G74730, AT1G74840, AT1G74929, AT1G75490, AT1G75730,
AT1G75770, AT1G76020, AT1G76570, AT1G77810, AT1G78020, AT1G78895, AT1G79520, AT1G79630, AT2G03630, AT2G04360, AT2G15695, AT2G16594, AT2G18090, AT2G18340, AT2G18540, AT2G18876, AT2G20250, AT2G21130, AT2G21300, AT2G21720, AT2G21860, AT2G21960, AT2G22241, AT2G23370, AT2G23390,
AT2G24020, AT2G24420, AT2G24440, AT2G25890, AT2G28780, AT2G28940, AT2G30150, AT2G31130, AT2G33180, AT2G34450, AT2G34460, AT2G34620, AT2G35680, AT2G35880, AT2G37240, AT2G37478, AT2G37480, AT2G37750, AT2G38465, AT2G38610, AT2G38905, AT2G39170, AT2G39280, AT2G39950, AT2G41190,
AT2G42220, AT2G43240, AT2G45300, AT2G45590, AT2G45720, AT2G45820, AT2G45910, AT2G46550, AT2G46787, AT3G01060, AT3G02390, AT3G03680, AT3G05425, AT3G05430, AT3G06780, AT3G07090, AT3G07250, AT3G07460, AT3G07940, AT3G08020, AT3G08630, AT3G08960, AT3G09670, AT3G10250, AT3G11415,
AT3G11560, AT3G13310, AT3G13670, AT3G13980, AT3G15090, AT3G15548, AT3G15550, AT3G16990, AT3G17365, AT3G18950, AT3G19035, AT3G19540, AT3G22440, AT3G24190, AT3G24614, AT3G24615, AT3G24840, AT3G25160, AT3G26910, AT3G27250, AT3G28430, AT3G30460, AT3G48510, AT3G48800, AT3G48810,
AT3G50910, AT3G51980, AT3G51990, AT3G53040, AT3G53170, AT3G53380, AT3G53400, AT3G53402, AT3G53470, AT3G53668, AT3G53670, AT3G53830, AT3G54680, AT3G55640, AT3G56050, AT3G56140, AT3G56920, AT3G57060, AT3G57062, AT3G57540, AT3G59052, AT3G59670, AT3G59780, AT3G60540, AT3G61260,
AT3G61870, AT3G61930, AT3G62120, AT3G62260, AT3G62590, AT3G66652, AT4G00085, AT4G00840, AT4G00990, AT4G01150, AT4G01880, AT4G01883, AT4G02940, AT4G09060, AT4G10730, AT4G10955, AT4G11570, AT4G12130, AT4G13010, AT4G13590, AT4G14500, AT4G14620, AT4G14622, AT4G14720, AT4G14730,
AT4G14900, AT4G15140, AT4G16155, AT4G16190, AT4G16490, AT4G16650, AT4G16660, AT4G17540, AT4G17560, AT4G17765, AT4G18335, AT4G18580, AT4G18590, AT4G19130, AT4G19140, AT4G21310, AT4G25580, AT4G25620, AT4G25670, AT4G25672, AT4G25690, AT4G25692, AT4G26630, AT4G26770, AT4G26910,
AT4G29390, AT4G29400, AT4G29905, AT4G29960, AT4G30780, AT4G31115, AT4G31340, AT4G32285, AT4G32330, AT4G32760, AT4G33080, AT4G33467, AT4G33980, AT4G34840, AT4G35850, AT4G36700, AT4G37240, AT4G37480, AT4G39986, AT4G40011, AT5G01260, AT5G01420, AT5G02021, AT5G02090, AT5G02280,
AT5G03837, AT5G04090, AT5G04460, AT5G04830, AT5G04885, AT5G05200, AT5G05210, AT5G05965, AT5G08570, AT5G10740, AT5G10745, AT5G11700, AT5G14500, AT5G15190, AT5G15500, AT5G15510, AT5G16810, AT5G17233, AT5G17760, AT5G18380, AT5G18390, AT5G18450, AT5G19930, AT5G19940, AT5G22470,
AT5G24970, AT5G24980, AT5G25100, AT5G29560, AT5G35460, AT5G38520, AT5G39570, AT5G40340, AT5G40645, AT5G40660, AT5G42050, AT5G43100, AT5G43400, AT5G43770, AT5G43830, AT5G43870, AT5G44310, AT5G45660, AT5G46870, AT5G47180, AT5G47920, AT5G48655, AT5G49120, AT5G49152, AT5G50360,
AT5G51150, AT5G52430, AT5G52950, AT5G52960, AT5G53260, AT5G53440, AT5G53490, AT5G55040, AT5G55135, AT5G55580, AT5G55660, AT5G55950, AT5G56100, AT5G57610, AT5G57790, AT5G59740, AT5G61950, AT5G63380, AT5G64170, AT5G64180, AT5G64430, AT5G65120, AT5G65260, AT5G65440, AT5G65840,
AT5G65850, AT5G66580, AT5G66810, ATAF1, ATATH8, ATERDJ3A, ATH13, ATOEP16-2, ATPD, AUR2, BAK1, BETA-OHASE 2, BETA-TIP, BIM2, BRU6, BT2, c-NAD-MDH1, CAC1, CAD5, CALS5, CAX9, CBF4, CDKB1;1, CDPK6, CDT1B,
CESA1, CFIM-25, CH1, CLE40, CLF, CLPB3, CLPC1, CLS, CNI1, CNX1, COL2, COR413-PM1, CPI1, CPL2, CPSRP54, CRF6, CRL, CRY3, CSP3, CYCP2;1, CYP81D11, CYP97B3, CYTC-2, DDB2, DER1,
DGD1, DREB2A, DREB2C, DUF6, ECP63, EDL3, EDR1, EMB1674, EMB2279, EPR1, ERD10, ERD2, ERF15, ERF4, ERF8, EXPA2, FBP, FD1, FDH, FKF1, FUG1, G3Pp4, GBSS1, GDPD2, GEA6,
GEX2, GH3.1, GH9A3, GIF3, GLX1, GolS2, GRF3, GRP2B, GSTL3, GSTU9, GTE7, GTL1, HB17, HCEF1, HCF107, HCF244, HEME1, HGO, HOG1, HSA32, HSF3, HSP101, HVA22B, HVA22D, IAA7,
IBR5, ICME-LIKE2, ILP1, IMK2, INV-E, IRX9-L, KING1, LBD41, LDOX, LEA, LEA4-5, Lhca6, LHCB4.1, LHY, LPA3, LQY1, LSF1, LTI65, MAP65-2, MAPKKK16, MAPKKK18, MBF1C, MCCA, MCM8, MIPS2,
MIR168a, MRL1, MSH7, MSL3, MSRB1, MTP11, MUR3, MYC2, NAC019, NAC032, NAC053, NAC102, NAC2, NET3C, NF-YA1, NF-YB3, NF-YB5, NF-YC2, NFU1, NodGS, NPQ4, NQR, NTMC2T2.1, NYC1, OLEO1,
ORA47, ORG1, ORP1C, p24beta2, P58IPK, PAO3, PDIL1-3, PDS1, PDX1.2, PEX12, PFA-DSP3, PFK2, PGP1, PGR5-LIKE A, PGRL1B, PHS1, PI4K GAMMA 4, PIF4, PIL6, PMSR4, POR C, PP2-A15, PPD1, PRA8, PRF4,
PRF5, PRN, PRR3, PRR9, PSAE-1, PSAE-2, PSAH-1, PSAH2, PSB29, PSBO1, PSBO2, PSBP-1, PSBP-2, PSBQ-2, PSBR, PSBTN, PSBW, PSBX, PSRP5, PSY1, PTAC16, PTF1, PUB18, PUB19, PUB24,
PUB9, PUM5, RAB1A, RAB1C, RABA4a, RABA4B, RAD4, RBCS1A, RBCS3B, RBL, RD20, REV7, RHC1A, RIBA2, RIBA3, RKP, ROC3, ROPGEF6, RPE, RPL23AA, RPL27, RPN12b, RS31, RTFL17, RTNLB13,
RVE2, SAC8, SAC9, SAUL1, SBE2.1, SCL8, SCPL49, SDF2, SDG14, SDH2-2, SDH2-3, SEC, SESA2, SHD, SHOC1, SIP2, SIP3, SK13, SKIP6, SKP2B, SLK2, SMO1-1, SMO1-2, SNRK2.7, SPD1,
SPHK1, SPHK2, SPPA, SRS4, SS1, STY8, SUC1, SUC2, SULTR1;2, SVR3, TBP1, TBP2, TET3, TGA3, TIC, TIL, TIN1, TIR1, TLP18.3, TLP7, TMAC2, TOC1, TPC1, TRFL1, TRFL3,
TROL, TSPO, U3D, UBC16, UBC18, UBC32, UGE2, UGE5, UNE5, UPL4, UVR3, VAB1, VHA-A, VIP3, VTE1, WIP1, XBAT33, XERO1, XTH6, YCF37, YSL6, YUC8, ZAT, ZF2, ZKT

Targets with a motif in a conserved element (605):
AT3G23080, UMAMIT3, AT5G48675, TRM5, KICP-02, AT5G24820, ARP5, AT1G71350, AT5G47400, AT2G37880, AT1G33590, AT4G01865, AT2G46000, PORB, AT4G36960, AT1G12570, BUB3.1, AT3G03320, AT1G12423, PNC2, AT5G13845, NAD-ME2, AT5G15845, AT1G75090, TZP,
WRKY51, NS1, AT3G50690, NAC062, AT4G23050, IWS1, ETFQO, SBH1, G18F, AT1G32710, AT1G13640, AT3G14067, FED A, LCAT3, AT1G79290, AT3G07180, FC2, TAF14, AT3G45830, PYD1, LCV2, AT4G28140, AT1G63370, CAP1, AT2G38740,
GLYI8, AT1G18900, AT2G05765, UBC30, RPS15AD, AT1G15165, NOXY2, AT4G37380, LARP6a, AT2G40120, AT4G31270, AT1G75210, AT4G16500, AT2G47710, BBX32, POD1, AT5G64970, RAP2.9, ECA4, GI, AT4G27657, COS1, TPPE, AT5G42740, AT3G57890,
NAC089, AT1G33360, NCED3, CCB3, AT5G13100, AT5G18320, MIR408, AT5G43540, AT3G08762, AT1G56040, AT5G51110, AT1G67920, PID, EIN3, MYB105, AT1G11880, AT3G22968, AT5G10980, UGT78D3, AT3G12385, KT2/3, AT5G15570, AT1G21770, AT3G53775, AT3G03790,
AT3G58520, AT5G14370, AT2G02410, AT4G37895, AT1G51400, TOM5, AT2G17295, AGT2, AT1G77280, AT4G09012, HON5, ADH1, AT5G52815, AT1G62590, AT2G43480, AT2G41760, AT5G12940, AT3G12320, AT3G55240, ACYB-2, AT2G27590, AT2G45730, CAB2, AT3G56330, AT1G63420,
AT1G80570, BAM2, AT3G06868, FER2, SCO1, GUN5, AT1G50450, PABN1, AT4G21926, IRX14-L, AT4G27530, AT5G42570, TRFL6, AT3G15280, ABCC13, AT4G14270, ERF1-2, AT1G11960, DSI-1VOC, AT3G29075, AT2G27570, AT2G37470, AT5G64320, AT1G25570, AT1G78280,
AT5G06220, AT1G12630, AT1G19210, HON4, AGP2, AT1G54500, AT1G28395, ACS7, AT1G03270, NHX2, MDAR1, AT1G07660, THIC, AT5G42053, AT1G20180, BBX29, bZIP5, TLP-3, M10, F3H, AT2G42750, AT3G51360, AT2G36030, AtLEA4-1, AT1G75000,
AT3G01490, AT5G61820, AT1G53400, AT2G36571, RING1A, MYC3, RMA2, TET4, AT1G16630, IPK2a, WNK4, AT4G18815, AT5G52420, AT1G13820, ANNAT1, AT5G64910, AT4G37220, LHCA1, ISA3, KNAT4, AT5G06980, AT3G60690, AT1G27990, MT2B, AT1G14345,
AT5G08050, PP2CG1, NF-YB8, NDB2, DAL1, AT1G33350, MC4, AT1G24530, OLEO3, AT1G15330, ATPC1, NUA, KIN2, PEI1, RHD1, AT3G54130, ABCG16, FBW2, XTH9, AT1G48120, AT1G75170, PIN4, HEME2, DEAR2, AT3G14595,
MEE4, AT4G35170, AT1G73170, AT5G59080, BEE1, AT5G19390, WRKY35, AT2G21820, AT1G33612, AT3G62110, MRH1, AT1G03520, AT3G58640, AT5G18180, BRCA2B, PRR5, POP2, CSN5B, AT5G02160, AT4G28703, AT2G37660, AT1G56660, AT1G19310, AT5G11620, AT5G61190,
HVA22K, Fes1B, AT4G31510, MIPS1, ASG4, AT5G23280, AT2G35260, AT1G02816, HPR, AT2G30100, GBF3, AT3G46450, AT2G24550, AT2G29654, PER1, AT2G40860, AT5G04000, BRM, CAMBP25, OTP81, ACT12, AGC1.7, AT5G51260, AT2G21830, NRT1.7,
CYSA, AT2G45010, CPK15, AT4G33540, ICK1, AT5G60630, AT5G28310, CCA1, COR413-PM2, AT3G12390, AT1G29310, AT1G69480, AT5G65300, MS2, AT1G55265, AT5G54300, AT3G07185, AT4G28290, AT3G17530, BBX31, AT5G52820, PEX11D, AT3G27210, RPC14, AT5G02430,
AT1G33600, AT5G41060, FLC, RMA1, AT5G58160, SD3, AT3G03180, MYB77, AT3G56270, AT5G01881, PSI-P, AT1G47980, NF-YB2, NTL8, APR2, AT3G57380, AT1G72510, KUP5, SKL1, KCS6, AT1G67700, AT1G15290, AT5G49138, AT3G27470, SEC22,
AT2G46640, AT1G24600, CLA1, CO, AT5G10190, SRG3, BEH2, AT1G52342, AT4G03150, AT5G17780, AT3G09690, AT1G65200, AT2G37870, LHCB6, AT3G15111, AT1G56045, AT1G19970, AT5G13770, AT3G47160, RHA2B, PDX1L4, G2484-1, MC7, AT2G19790, AT1G79300,
XT2, GB1, AT4G01670, AT3G50808, SK21, AT3G01570, WAK4, CHR4, WNK6, AT1G77200, NOL, AT3G22970, AT2G01422, Tic22-III, LACS8, AT5G19060, AT5G02950, TOC132, AT3G49140, MRL7-L, CHY1, AT2G18220, BUG22, VPS41, BT1,
AT1G19980, AT5G04120, AT1G22600, AT1G73860, INVH, AT5G63640, AT2G22080, MGH3, scpl20, NEF1, PHR1, AT3G15536, AT1G80850, MSL2, BCDH BETA1, UXS3, AT5G07090, AT1G30640, TPPJ, EXL2, RD26, CGLD27, AT5G64780, AT1G53560, CLUB,
TFIIS, AT3G19100, AT5G63180, WNK3, AT4G12680, CCD1, AT4G31310, AT1G69570, AT1G15170, MYB3R-4, AT4G38060, AT4G36600, SRF2, AT1G62181, AT3G17520, AT4G15470, AT1G11380, AT5G40800, AT1G63720, RVE1, Fes1C, AT3G23700, AT5G50460, AT1G30630, TPPH,
HMGB6, AIR12, AT1G28281, DAN1, UBC10, AT1G32910, AT4G37510, PETE1, AT4G27840, AT1G15480, AT3G25233, AT1G21790, CPK9, AT1G14490, BEH4, WIP2, ETG1, AT1G63340, AT4G24110, AT2G27560, SS3, AtRZ-1c, CRD1, PSB28, BTS,
TOM3, HTB11, cPT4, AT3G13600, AT4G21865, AT4G36230, GUT1, AT3G15290, PEX22, AT3G58140, AT1G68650, AT3G58980, AT5G61830, MIR825, AT4G32290, DAA1, AT5G20190, AT1G21327, AT3G61750, AT5G58620, AT5G67220, AT5G11090, AT1G64618, DHAR3, AT4G11800,
AT3G48660, NOGC1, AT5G46390, AT1G33610, FUS9, FMO, THI1, YLMG2, AT5G58800, AT2G43390, AT5G17040, AT5G62420, NACA3, AT3G56580, AT1G78990, AT5G58720, MAN7, TIM10, FdC2, AT5G24810, AT2G38370, DIN4, COR314-TM2, AT1G23440, AT5G53310,
SPP, AT1G62620, HCF109, EMB1687, AT2G44730, ATMG01050, AT1G75200, AT5G25240, AT3G50845, AT1G77250, AT4G11730, AT2G39260, AT1G44000, AT1G50732, HVA22E, CSLG1, RLP29, MPK7, MIR172b, AT5G65550, AT2G38000, AT2G26380, AT3G51470, PSB27, AT1G15740,
AT2G37650, UBP22, ARF19, RD28, NUFIP, ABIL1, BIP2, AT2G36632, PP2A, CESA10, AT5G44283, I-2, AT2G29628, CPUORF47, AT5G05220, AT3G15640, BBX27, HMGB3, ASIL2, AT5G16120, COR27, AT5G45840, AT5G61345, AT3G57785, scpl28,
AT5G42092, BIP1, TRP1, FBH3, AT3G13130, AT3G52110, AT2G36630, GSL1, ISU1, AT2G14510, OTLD1, SCE1, AT1G15320, VRN5, AT1G63380, AT1G60380, AT1G03070, IAA14, AT1G08170, AT3G03550, AT5G24000, COL5, AT2G07672, FBS1, AT2G47720,
ATCG00320, AT5G67140, AT5G39535, AT2G39270, AT3G50860, AT1G78250, AT2G01080, GSTF8, ABCA12, PSAN, AT1G64470, AT5G08340, AT4G39838, AT5G61530, AT3G25240, AT4G25800, ATTPPA, AT1G75600, CAT8, MYB107, SKIP2, AT2G45412, AT2G17680, AT1G54200, AT3G54500,
AT2G31850, AT3G50380, AT1G77090, SKIP1, PAA2

Transcription factor gene: AT2G36270
Family: bZIP
Product: Basic-leucine zipper (bZIP) transcription factor family protein
